proanthocyanidins biosynthesis from flavanols

Organism: Trifolium pratense
Source: RedcloverCyc enzyme list, placed on PMN pathways by enzyme name (computationally predicted pathway/genome database)

Reactions in order:
1. a (2R,3S,4S)-leucoanthocyanidin + 2-oxoglutarate + dioxygen => a (4S)- 2,3-dehydroflavan-3,4-diol + succinate + CO2 + H2O (EC 1.14.20.4; RXN-18348)
   enzyme: anthocyanidin synthase, encoded by TP57577_TGAC_V2_GENE38440, TP57577_TGAC_V2_GENE19583, TP57577_TGAC_V2_GENE37381, TP57577_TGAC_V2_GENE2574, TP57577_TGAC_V2_GENE8404
2. a (4S)- 2,3-dehydroflavan-3,4-diol + H+ => an anthocyanidin with a 3-hydroxy group + H2O (RXN-18349; spontaneous)
3. an anthocyanidin with a 3-hydroxy group + 2 NAD(P)H + H+ => a (2R,3R)-flavan-3-ol + 2 NAD(P)+ (EC 1.3.1.77; RXN-10693)
   enzyme: anthocyanidin reductase, encoded by TP57577_TGAC_V2_GENE35096, TP57577_TGAC_V2_GENE13929
4. a (2R,3R)-flavan-3-ol + UDP-α-D-glucose => a (2R,3R)-flavan-3-ol-3'-O-glucoside + UDP + H+ (EC 2.4.1; RXN-17698)
   enzyme: (2R,3R)-flavan-3-ol glucosyltransferase, encoded by TP57577_TGAC_V2_GENE24960, TP57577_TGAC_V2_GENE32133, TP57577_TGAC_V2_GENE32140, TP57577_TGAC_V2_GENE32141, TP57577_TGAC_V2_GENE32154, TP57577_TGAC_V2_GENE32160, TP57577_TGAC_V2_GENE32161, TP57577_TGAC_V2_GENE17118, TP57577_TGAC_V2_GENE39093, TP57577_TGAC_V2_GENE39089, TP57577_TGAC_V2_GENE39136, TP57577_TGAC_V2_GENE39157, TP57577_TGAC_V2_GENE39057, TP57577_TGAC_V2_GENE11189, TP57577_TGAC_V2_GENE3759, TP57577_TGAC_V2_GENE3320, TP57577_TGAC_V2_GENE11235
5. a (2R,3S,4S)-leucoanthocyanidin + NADPH + H+ => a (2R,3S)-flavan-3-ol + NADP+ + H2O (EC 1.17.1.3; RXN-10692)
   enzyme: leucoanthocyanidin reductase, encoded by TP57577_TGAC_V2_GENE18698
6. a (2R,3S)-flavan-3-ol + UDP-α-D-glucose => a (2R,3S)-flavan-3-ol-3'-O-glucoside + UDP + H+ (EC 2.4.1; RXN-17699)
   no enzyme is linked to this step in the database
7. a (2R,3R)-flavan-3-ol-3'-O-glucoside + a (2R,3S)-flavan-3-ol-3'-O-glucoside + dioxygen => a proanthocyanidin + 2 H2O + 2 β-D-glucopyranose (RXN-10691)
   no enzyme is linked to this step in the database
   follows step 4

Genes (25): TP57577_TGAC_V2_GENE38440, TP57577_TGAC_V2_GENE19583, TP57577_TGAC_V2_GENE37381, TP57577_TGAC_V2_GENE2574, TP57577_TGAC_V2_GENE8404, TP57577_TGAC_V2_GENE35096, TP57577_TGAC_V2_GENE13929, TP57577_TGAC_V2_GENE24960, TP57577_TGAC_V2_GENE32133, TP57577_TGAC_V2_GENE32140, TP57577_TGAC_V2_GENE32141, TP57577_TGAC_V2_GENE32154, TP57577_TGAC_V2_GENE32160, TP57577_TGAC_V2_GENE32161, TP57577_TGAC_V2_GENE17118, TP57577_TGAC_V2_GENE39093, TP57577_TGAC_V2_GENE39089, TP57577_TGAC_V2_GENE39136, TP57577_TGAC_V2_GENE39157, TP57577_TGAC_V2_GENE39057, TP57577_TGAC_V2_GENE11189, TP57577_TGAC_V2_GENE3759, TP57577_TGAC_V2_GENE3320, TP57577_TGAC_V2_GENE11235, TP57577_TGAC_V2_GENE18698

Identifier: PWY-641
Pathway class: Proanthocyanidin Biosynthesis
Linked pathways: an anthocyanidin -> anthocyanin biosynthesis; (2R,3S,4S)-leucocyanidin -> leucopelargonidin and leucocyanidin biosynthesis; (2R,3S,4S)-leucopelargonidin -> leucopelargonidin and leucocyanidin biosynthesis
Evidence in the reference record: experimental
References: PMID 12376625, 12368498, 11549766, 11283341

Summary (from the reference record of this pathway):
Proanthocyanin biosynthesis occurs in Arabidopsis mainly in the seed coat. Proanthocyanidin is a condensed tannin, or polymeric flavonol.
